A KEGG organism pathway
Organism: Actinomyces lilanjuaniae (Prokaryotes > Bacteria > Actinomycetota > Actinomyces)
Genes are placed on KEGG's reference pathway by orthology. The organism may not use every step.
Only part of this genome's gene assignments is listed here.

## Reactions
- Ascorbate => L-Ascorbate 6-phosphate. Protein N(pi)-phospho-L-histidine + Ascorbate <=> Protein histidine + L-Ascorbate 6-phosphate (R07671, EC 2.7.1.194). Catalysed by ascorbate PTS system EIIA or EIIAB component: D5R93_11505; ascorbate PTS system EIIC component: D5R93_01405.
- L-Ribulose 5-phosphate <=> D-Xylulose 5-phosphate (R05850, EC 5.1.3.4). Catalysed by L-ribulose-5-phosphate 4-epimerase: D5R93_03005.

This pathway is Ascorbate and aldarate metabolism - Actinomyces lilanjuaniae.
KEGG pathway alil00053
Class: Metabolism > Carbohydrate metabolism
